EMBL GEMs Xanthomonas translucens pv undulosa Xtu 4699: NAD Metabolism
Organism: Xanthomonas translucens pv undulosa Xtu 4699
6 reactions and 4 genes.
The model file names no subsystems; reactions are grouped by the subsystem or pathway that their identifiers have in BiGG, VMH, KEGG or MetaCyc, so a group may be only a fragment of its pathway.

1. Nicotinate-mononucleotide adenylyltransferase (NADS2), EC 6.3.5.1
   ATP + Deamino-NAD+ + L-Glutamine + H2O => AMP + L-Glutamate + H+ + NAD+ + Diphosphate  (cytosol)
   Genes: WP_047325188.1

2. Nicotinate D-ribonucleotide synthase (ATP) (NICRNS), EC 2.7.1.173
   ATP + Nicotinate D-ribonucleoside => ADP + H+ + Nicotinate D-ribonucleotide  (cytosol)
   Genes: WP_003466374.1 or WP_047325144.1

3. 5'-nucleotidase (NT5C), EC 3.1.3.5
   H2O + Nicotinate D-ribonucleotide => Phosphate + Nicotinate D-ribonucleoside  (cytosol)

4. Nicotinamide ribonucleotide phosphohydrolase (NMNHYD), EC 3.1.3.5
   H2O + NMN => Phosphate + N Ribosylnicotinamide C11H15N2O5  (cytosol)
   Genes: WP_003466374.1 or WP_047325144.1

5. Purine nucleoside phosphorylase (PNP), EC 2.4.2.1
   Phosphate + N Ribosylnicotinamide C11H15N2O5 <=> H+ + Nicotinamide + Alpha-D-Ribose 1-phosphate  (cytosol)

6. NMN synthetase (NMNS), EC 2.4.2.12
   H+ + Nicotinamide + 5-Phospho-alpha-D-ribose 1-diphosphate => NMN + Diphosphate  (cytosol)
   Genes: WP_003473576.1

Genes: WP_047325188.1, WP_003466374.1, WP_047325144.1, WP_003473576.1